L-histidine biosynthesis in Micromonospora lupini str. Lupac 08

Class: Amino-acid biosynthesis. Proteins placed by automatic annotation (unreviewed entries).

Sub-pathway: L-histidine from 5-phospho-alpha-D-ribose 1-diphosphate
Step 1 of 9: ATP phosphoribosyltransferase (EC 2.4.2.17). Genes: hisG (MILUP08_42552, I0L1D1)
  1-(5-phospho-beta-D-ribosyl)-ATP + diphosphate = 5-phospho-alpha-D-ribose 1-diphosphate + ATP [RHEA:18473]
Step 2 of 9: phosphoribosyl-ATP diphosphatase (EC 3.6.1.31). Genes: hisE (MILUP08_42551, I0L1D0)
  1-(5-phospho-beta-D-ribosyl)-ATP + H2O = 1-(5-phospho-beta-D-ribosyl)-5'-AMP + diphosphate + H(+) [RHEA:22828]
Step 3 of 9: phosphoribosyl-AMP cyclohydrolase (EC 3.5.4.19); phosphoribosyl-ATP diphosphatase (EC 3.6.1.31). Genes: hisI (MILUP08_45079, I0L8Q2)
  1-(5-phospho-beta-D-ribosyl)-5'-AMP + H2O = 1-(5-phospho-beta-D-ribosyl)-5-[(5-phospho-beta-D-ribosylamino)methylideneamino]imidazole-4-carboxamide [RHEA:20049]
  1-(5-phospho-beta-D-ribosyl)-ATP + H2O = 1-(5-phospho-beta-D-ribosyl)-5'-AMP + diphosphate + H(+) [RHEA:22828]
Step 4 of 9: 1-(5-phosphoribosyl)-5-[(5-phosphoribosylamino)methylideneamino]imidazole-4-carboxamide isomerase (EC 5.3.1.16). Genes: hisA (MILUP08_45101, I0L8S4)
  1-(5-phospho-beta-D-ribosyl)-5-[(5-phospho-beta-D-ribosylamino)methylideneamino]imidazole-4-carboxamide = 5-[(5-phospho-1-deoxy-D-ribulos-1-ylimino)methylamino]-1-(5-phospho-beta-D-ribosyl)imidazole-4-carboxamide [RHEA:15469]
Step 5 of 9: imidazole glycerol-phosphate synthase (EC 4.3.2.10). Genes: hisF (MILUP08_45096, I0L8R9)
  5-[(5-phospho-1-deoxy-D-ribulos-1-ylimino)methylamino]-1-(5-phospho-beta-D-ribosyl)imidazole-4-carboxamide + L-glutamine = D-erythro-1-(imidazol-4-yl)glycerol 3-phosphate + 5-amino-1-(5-phospho-beta-D-ribosyl)imidazole-4-carboxamide + L-glutamate + H(+) [RHEA:24793]
Step 5 of 9: imidazole glycerol-phosphate synthase (EC 4.3.2.10); glutaminase (EC 3.5.1.2). Genes: hisH (MILUP08_45103, I0L8S6)
  5-[(5-phospho-1-deoxy-D-ribulos-1-ylimino)methylamino]-1-(5-phospho-beta-D-ribosyl)imidazole-4-carboxamide + L-glutamine = D-erythro-1-(imidazol-4-yl)glycerol 3-phosphate + 5-amino-1-(5-phospho-beta-D-ribosyl)imidazole-4-carboxamide + L-glutamate + H(+) [RHEA:24793]
  L-glutamine + H2O = L-glutamate + NH4(+) [RHEA:15889]
Step 6 of 9: imidazoleglycerol-phosphate dehydratase (EC 4.2.1.19). Genes: hisB (MILUP08_45105, I0L8S8)
  D-erythro-1-(imidazol-4-yl)glycerol 3-phosphate = 3-(imidazol-4-yl)-2-oxopropyl phosphate + H2O [RHEA:11040]
Step 7 of 9: histidinol-phosphate transaminase (EC 2.6.1.9). Genes: hisC (MILUP08_45106, I0L8S9)
  L-histidinol phosphate + 2-oxoglutarate = 3-(imidazol-4-yl)-2-oxopropyl phosphate + L-glutamate [RHEA:23744]
Step 8 of 9: histidinol-phosphatase (EC 3.1.3.15). Genes: MILUP08_46038 (I0LBE7)
  L-histidinol phosphate + H2O = L-histidinol + phosphate [RHEA:14465]
Step 9 of 9: histidinol dehydrogenase (EC 1.1.1.23). Genes: hisD (MILUP08_45107, I0L8T0)
  L-histidinol + 2 NAD(+) + H2O = L-histidine + 2 NADH + 3 H(+) [RHEA:20641]
